Organism: Sphaerobolus stellatus SS14. Proteins placed by automatic annotation (unreviewed entries).

Sub-pathway: 5-amino-1-(5-phospho-D-ribosyl)imidazole-4-carboxylate from 5-amino-1-(5-phospho-D-ribosyl)imidazole (carboxylase route)
Step 1 of 1: phosphoribosylaminoimidazole carboxylase (EC 4.1.1.21). Genes: M422DRAFT_235158 (A0A0C9UWZ5)
  5-amino-1-(5-phospho-D-ribosyl)imidazole-4-carboxylate + H(+) = 5-amino-1-(5-phospho-beta-D-ribosyl)imidazole + CO2 [RHEA:10792]

Sub-pathway: 5-amino-1-(5-phospho-D-ribosyl)imidazole-4-carboxamide from 5-amino-1-(5-phospho-D-ribosyl)imidazole-4-carboxylate
Step 2 of 2: adenylosuccinate lyase (EC 4.3.2.2). Genes: M422DRAFT_171724 (A0A0C9UG25)
  (2S)-2-[5-amino-1-(5-phospho-beta-D-ribosyl)imidazole-4-carboxamido]succinate = 5-amino-1-(5-phospho-beta-D-ribosyl)imidazole-4-carboxamide + fumarate [RHEA:23920]
  N(6)-(1,2-dicarboxyethyl)-AMP = fumarate + AMP [RHEA:16853]

Sub-pathway: N(1)-(5-phospho-D-ribosyl)glycinamide from 5-phospho-alpha-D-ribose 1-diphosphate
Step 1 of 2: amidophosphoribosyltransferase (EC 2.4.2.14). Genes: M422DRAFT_212537 (A0A0C9V266)
  5-phospho-beta-D-ribosylamine + L-glutamate + diphosphate = 5-phospho-alpha-D-ribose 1-diphosphate + L-glutamine + H2O [RHEA:14905]

Not placed at a step:
Other members. Genes: M422DRAFT_62313 (A0A0C9UHT7)

Pathway: IMP biosynthesis via de novo pathway (purine metabolism) in Sphaerobolus stellatus SS14.
